Starch and sucrose metabolism in Oceanobacillus massiliensis str N diop
Subsystem of AGORA2 Oceanobacillus massiliensis str N diop, a genome-scale metabolic model of Oceanobacillus massiliensis str N diop, version 2.01. It holds 10 reactions and 7 genes.
Reactions are grouped by the subsystem they have in other AGORA2 strains.

reaction | equation | compartment | EC | gene rule | PMID
1,4-beta-D-Glucan glucohydrolase | cellobiose + H2O -> 2 D-glucose | cytoplasm | 3.2.1.21 | OMHG_RS02775 | -
beta-glucosidase (methyl-alpha-D-glucoside) | H2O + alpha-Methyl-D-glucoside <-> D-glucose + methanol | cytoplasm | 3.2.1.21 | OMHG_RS02775 | -
beta-glucosidase | H2O + beta-Methylglucoside <-> D-glucose + methanol | cytoplasm | 3.2.1.21 | OMHG_RS02775 | -
beta-fructofuranosidase | H2O + Sucrose 6-phosphate -> D-Fructose + D-Glucose 6-phosphate | cytoplasm | 3.2.1.26 | OMHG_RS09885 | -
glycogen synthase (ADPGlc) | ADP alpha-D-glucoside(2-) -> ADP + Glycogen + H+ | cytoplasm | 2.4.1.21 | OMHG_RS16235 | -
glycogen phosphorylase | Glycogen + phosphate -> D-Glucose 1-phosphate | cytoplasm | - | OMHG_RS16230 | -
Alpha-Glucosidase | H2O + Maltose -> 2 D-glucose | cytoplasm | 3.2.1.20 | OMHG_RS01620 | -
maltose-6-phosphate hydrolase | H2O + Maltose 6-phosphate -> D-Glucose 6-phosphate + D-glucose | cytoplasm | 3.2.1.122 | - | -
maltose O-acetyltransferase | Acetyl-CoA + Maltose <-> Acetyl-maltose + CoA | cytoplasm | 2.3.1.79 | OMHG_RS08975 | -
trehalose-6-phosphate hydrolase | H2O + alpha,alpha-Trehalose 6-phosphate -> D-Glucose 6-phosphate + D-glucose | cytoplasm | 3.2.1.93 | OMHG_RS15350 | -